Organism: Mus musculus (translated from human by orthology)
Evidence: text mining, prediction, high-throughput screens or automatic expansion of pathway diagrams; not curated as such by hand

Text-mined or predicted regulation:
Transcription factors without a cited paper, each regulates transcription of [this gene product]: Ctcf, Egr1, Esr1, Ets1, Hnf4a, Prdm14, Tal1, Tfap2c, Tp53 [PAZAR, DoRothEA confidence D]

Target: Akain1
Identifier: G3UWD5
Protein name: A-kinase anchor protein inhibitor 1